A KEGG organism pathway
Organism: Clupea harengus (Atlantic herring) (Eukaryotes > Animals > Fishes > other Teleostei)
The steps and any description are KEGG's general ones. This genome's genes are matched to them by orthology.

Reaction sequence 1:
Step 1: AMP => IMP. AMP + H2O <=> IMP + Ammonia (R00181, EC 3.5.4.6). Catalysed by AMP deaminase: ampd2b (105897305), ampd2a (105900275), ampd1 (105889758), ampd3b (105900778).
Step 2: IMP => Inosine. IMP + H2O <=> Inosine + Orthophosphate (R01126, EC 3.1.3.5). Catalysed by 5'-nucleotidase: nt5m (105896464), 105899417, nt5c1aa (105892243), 105900438, nt5c2b (105891044), nt5c2l1 (105890782), nt5c2a (105911585), 105894157, 105895584, 105895607, nt5c1ab (105902124); 5'-nucleotidase: nt5e (105897081).
Step 3: From the substrate of step 1: AMP => Adenosine. AMP + H2O <=> Adenosine + Orthophosphate (R00183, EC 3.1.3.5). Catalysed by 5'-nucleotidase: nt5m, 105899417, nt5c1aa, 105900438, nt5c2b, nt5c2l1, nt5c2a, 105894157, 105895584, 105895607, nt5c1ab; 5'-nucleotidase: nt5e.
Step 4: Adenosine => Inosine. Adenosine + H2O <=> Inosine + Ammonia (R01560, EC 3.5.4.4). Catalysed by adenosine deaminase: ada (105906801); purine-nucleoside/S-methyl-5'-thioadenosine phosphorylase / adenosine deaminase: lacc1 (122131605), lacc1 (105893377); adenosine deaminase CECR1: ada2b (122132239), ada2a (105895676).
Step 5: Inosine <=> Hypoxanthine. Inosine + Orthophosphate <=> Hypoxanthine + alpha-D-Ribose 1-phosphate (R01863, EC 2.4.2.1). Catalysed by purine-nucleoside phosphorylase: pnp4b (105896180), 116224656, pnp4a (105912247), 105903825, pnp6 (105904487); purine-nucleoside/S-methyl-5'-thioadenosine phosphorylase / adenosine deaminase: lacc1.
Step 6: Hypoxanthine => Xanthine. Hypoxanthine + NAD+ + H2O <=> Xanthine + NADH + H+ (R01768, EC 1.17.1.4). Catalysed by xanthine dehydrogenase/oxidase: xdh (105908236). Alternatively: Hypoxanthine + Oxygen + H2O <=> Xanthine + Hydrogen peroxide (R01769, EC 1.17.3.2). Catalysed by xanthine dehydrogenase/oxidase: xdh.
Step 7: Xanthine => Urate. Xanthine + NAD+ + H2O <=> Urate + NADH + H+ (R02103, EC 1.17.1.4). Catalysed by xanthine dehydrogenase/oxidase: xdh. Alternatively: Xanthine + H2O + Oxygen <=> Urate + Hydrogen peroxide (R02107, EC 1.17.3.2). Catalysed by xanthine dehydrogenase/oxidase: xdh.

Reaction sequence 2:
Step 1: Xanthine => Urate. Reaction R02103 (xdh), as in step 7 of reaction sequence 1. Alternatively: Reaction R02107 (xdh), as in step 7 of reaction sequence 1.
Step 2: Urate => 5-Hydroxyisourate. Urate + Oxygen + H2O <=> 5-Hydroxyisourate + Hydrogen peroxide (R02106, EC 1.7.3.3). Catalysed by urate oxidase: uox (122130204).
Step 3: 5-Hydroxyisourate => 5-Hydroxy-2-oxo-4-ureido-2,5-dihydro-1H-imidazole-5-carboxylate. 5-Hydroxyisourate + H2O <=> 5-Hydroxy-2-oxo-4-ureido-2,5-dihydro-1H-imidazole-5-carboxylate (R06601, EC 3.5.2.17). Catalysed by 5-hydroxyisourate hydrolase: urahb (105898036), uraha (105906521).
Step 4: 5-Hydroxy-2-oxo-4-ureido-2,5-dihydro-1H-imidazole-5-carboxylate => (S)-Allantoin. 5-Hydroxy-2-oxo-4-ureido-2,5-dihydro-1H-imidazole-5-carboxylate <=> (S)-Allantoin + CO2 (R06604, EC 4.1.1.97). Catalysed by 2-oxo-4-hydroxy-4-carboxy-5-ureidoimidazoline decarboxylase: urad (122131724).
Step 5: (S)-Allantoin <=> Allantoate. (S)-Allantoin + H2O <=> Allantoate (R02425, EC 3.5.2.5). Catalysed by allantoinase: zgc:103559 (105898261).
Step 6: Allantoate <=> Urea. Allantoate + H2O <=> (S)-Ureidoglycolate + Urea (R02422, EC 3.5.3.4). Catalysed by allantoicase: allc (105889806).

Reaction sequence 3:
Step 1: IMP => N6-(1,2-Dicarboxyethyl)-AMP. GTP + IMP + L-Aspartate <=> GDP + Orthophosphate + N6-(1,2-Dicarboxyethyl)-AMP (R01135, EC 6.3.4.4). Catalysed by adenylosuccinate synthase: adss1 (105908321), adss2l (105900402), adss2 (105912463), 105899462.
Step 2: N6-(1,2-Dicarboxyethyl)-AMP => AMP. N6-(1,2-Dicarboxyethyl)-AMP <=> Fumarate + AMP (R01083, EC 4.3.2.2). Catalysed by adenylosuccinate lyase: adsl (122131872).
Step 3: AMP <=> ADP. ATP + AMP <=> 2 ADP (R00127, EC 2.7.4.3). Catalysed by adenylate kinase: ak8 (105891614), ak5 (105889486), ak1 (105889800), ak4 (105913172), ak2 (122131972), ak5l (105912065), ak7b (105908224); adenylate kinase: ak6 (105889987); adenylate/nucleoside-diphosphate kinase: ak9 (105907271). Alternatively: Nucleoside triphosphate + AMP <=> NDP + ADP (R00333, EC 2.7.4.10). Catalysed by nucleoside-triphosphate--adenylate kinase: ak3 (122131973).
Step 4: ADP <=> ATP. ATP + NDP <=> ADP + Nucleoside triphosphate (R00331, EC 2.7.4.6). Catalysed by nucleoside-diphosphate kinase: nme6 (105897749), nme2a (105888803), nme3 (105890765), 105913039, nme7 (122131893), nme4 (105894955); adenylate/nucleoside-diphosphate kinase: ak9.

Reaction sequence 4:
Step 1: IMP => Xanthosine 5'-phosphate. IMP + NAD+ + H2O <=> Xanthosine 5'-phosphate + NADH + H+ (R01130, EC 1.1.1.205). Catalysed by IMP dehydrogenase: impdh1a (105910379), impdh2 (105906414), impdh1b (105904091).
Step 2: Xanthosine 5'-phosphate => GMP. ATP + Xanthosine 5'-phosphate + Ammonia <=> AMP + Diphosphate + GMP (R01230, EC 6.3.5.2). Catalysed by GMP synthase (glutamine-hydrolysing): gmps (105897185). Alternatively: ATP + Xanthosine 5'-phosphate + L-Glutamine + H2O <=> AMP + Diphosphate + GMP + L-Glutamate (R01231, EC 6.3.5.2). Catalysed by GMP synthase (glutamine-hydrolysing): gmps.
Step 3: GMP <=> GDP. ATP + GMP <=> ADP + GDP (R00332, EC 2.7.4.8). Catalysed by guanylate kinase: guk1a (105900573).
Step 4: GDP <=> GTP. ATP + GDP <=> ADP + GTP (R00330, EC 2.7.4.6). Catalysed by nucleoside-diphosphate kinase: nme6, nme2a, nme3, 105913039, nme7, nme4; adenylate/nucleoside-diphosphate kinase: ak9.

Reaction sequence 5:
Step 1: GMP => Guanosine. GMP + H2O <=> Guanosine + Orthophosphate (R01227, EC 3.1.3.5). Catalysed by 5'-nucleotidase: nt5m, 105899417, nt5c1aa, 105900438, nt5c2b, nt5c2l1, nt5c2a, 105894157, 105895584, 105895607, nt5c1ab; 5'-nucleotidase: nt5e.
Step 2: Guanosine <=> Guanine. Guanosine + Orthophosphate <=> Guanine + alpha-D-Ribose 1-phosphate (R02147, EC 2.4.2.1). Catalysed by purine-nucleoside phosphorylase: pnp4b, 116224656, pnp4a, 105903825, pnp6; purine-nucleoside/S-methyl-5'-thioadenosine phosphorylase / adenosine deaminase: lacc1.
Step 3: Guanine => Xanthine. Guanine + H2O <=> Xanthine + Ammonia (R01676, EC 3.5.4.3). Catalysed by guanine deaminase: gda (105902729).
Step 4: Xanthine => Urate. Reaction R02103 (xdh), as in step 7 of reaction sequence 1. Alternatively: Reaction R02107 (xdh), as in step 7 of reaction sequence 1.

Reaction sequence 6:
Step 1: ADP => dADP. dADP + Thioredoxin disulfide + H2O <=> Thioredoxin + ADP (R02017, EC 1.17.4.1). Catalysed by ribonucleoside-diphosphate reductase subunit M1: rrm1 (105889624); ribonucleoside-diphosphate reductase subunit M2: rrm2 (105897030), 105897033, rrm2b (105907689).
Step 2: dADP <=> dATP. ATP + dADP <=> ADP + dATP (R01137, EC 2.7.4.6). Catalysed by nucleoside-diphosphate kinase: nme6, nme2a, nme3, 105913039, nme7, nme4; adenylate/nucleoside-diphosphate kinase: ak9.
Step 3: New starting compound: GDP => dGDP. dGDP + Thioredoxin disulfide + H2O <=> GDP + Thioredoxin (R02019, EC 1.17.4.1). Catalysed by ribonucleoside-diphosphate reductase subunit M1: rrm1; ribonucleoside-diphosphate reductase subunit M2: rrm2, 105897033, rrm2b.
Step 4: dGDP <=> dGTP. ATP + dGDP <=> ADP + dGTP (R01857, EC 2.7.4.6). Catalysed by nucleoside-diphosphate kinase: nme6, nme2a, nme3, 105913039, nme7, nme4; adenylate/nucleoside-diphosphate kinase: ak9.
Step 5: New starting compound: CDP => dCDP. dCDP + Thioredoxin disulfide + H2O <=> Thioredoxin + CDP (R02024, EC 1.17.4.1). Catalysed by ribonucleoside-diphosphate reductase subunit M1: rrm1; ribonucleoside-diphosphate reductase subunit M2: rrm2, 105897033, rrm2b.
Step 6: dCDP => dCTP. ATP + dCDP <=> ADP + dCTP (R02326, EC 2.7.4.6). Catalysed by nucleoside-diphosphate kinase: nme6, nme2a, nme3, 105913039, nme7, nme4; adenylate/nucleoside-diphosphate kinase: ak9.
Step 7: New starting compound: UDP => dUDP. dUDP + Thioredoxin disulfide + H2O <=> Thioredoxin + UDP (R02018, EC 1.17.4.1). Catalysed by ribonucleoside-diphosphate reductase subunit M1: rrm1; ribonucleoside-diphosphate reductase subunit M2: rrm2, 105897033, rrm2b.
Step 8: dUDP => dUTP. ATP + dUDP <=> ADP + dUTP (R02331, EC 2.7.4.6). Catalysed by nucleoside-diphosphate kinase: nme6, nme2a, nme3, 105913039, nme7, nme4; adenylate/nucleoside-diphosphate kinase: ak9.

Reaction sequence 7 (genes listed for only part of it):
Step 1: 5-Phospho-alpha-D-ribose 1-diphosphate + L-Glutamine => 5-Phosphoribosylamine. 5-Phosphoribosylamine + Diphosphate + L-Glutamate <=> L-Glutamine + 5-Phospho-alpha-D-ribose 1-diphosphate + H2O (R01072, EC 2.4.2.14). Catalysed by amidophosphoribosyltransferase: ppat (105895182).
Step 2: 5-Phosphoribosylamine => 5'-Phosphoribosylglycinamide. ATP + 5-Phosphoribosylamine + Glycine <=> ADP + Orthophosphate + 5'-Phosphoribosylglycinamide (R04144, EC 6.3.4.13). Catalysed by phosphoribosylamine--glycine ligase / phosphoribosylglycinamide formyltransferase / phosphoribosylformylglycinamidine cyclo-ligase: gart (105889596).
Step 3: 5'-Phosphoribosylglycinamide => 5'-Phosphoribosyl-N-formylglycinamide. 10-Formyltetrahydrofolate + 5'-Phosphoribosylglycinamide <=> Tetrahydrofolate + 5'-Phosphoribosyl-N-formylglycinamide (R04325, EC 2.1.2.2). Catalysed by phosphoribosylamine--glycine ligase / phosphoribosylglycinamide formyltransferase / phosphoribosylformylglycinamidine cyclo-ligase: gart.
Step 4: 5'-Phosphoribosyl-N-formylglycinamide => 2-(Formamido)-N1-(5'-phosphoribosyl)acetamidine. ATP + 5'-Phosphoribosyl-N-formylglycinamide + L-Glutamine + H2O <=> ADP + Orthophosphate + 2-(Formamido)-N1-(5'-phosphoribosyl)acetamidine + L-Glutamate (R04463, EC 6.3.5.3). Catalysed by phosphoribosylformylglycinamidine synthase: pfas (105900897).
Step 5: 2-(Formamido)-N1-(5'-phosphoribosyl)acetamidine => Aminoimidazole ribotide. ATP + 2-(Formamido)-N1-(5'-phosphoribosyl)acetamidine <=> ADP + Orthophosphate + Aminoimidazole ribotide (R04208, EC 6.3.3.1). Catalysed by phosphoribosylamine--glycine ligase / phosphoribosylglycinamide formyltransferase / phosphoribosylformylglycinamidine cyclo-ligase: gart.
Step 6: Aminoimidazole ribotide => 5-Carboxyamino-1-(5-phospho-D-ribosyl)imidazole. Reaction R07404. No gene is listed for this step.
Step 7: 5-Carboxyamino-1-(5-phospho-D-ribosyl)imidazole <=> 1-(5-Phospho-D-ribosyl)-5-amino-4-imidazolecarboxylate. Reaction R07405. No gene is listed for this step.
Step 8: 1-(5-Phospho-D-ribosyl)-5-amino-4-imidazolecarboxylate <=> 1-(5'-Phosphoribosyl)-5-amino-4-(N-succinocarboxamide)-imidazole. Reaction R04591. No gene is listed for this step.
Step 9: 1-(5'-Phosphoribosyl)-5-amino-4-(N-succinocarboxamide)-imidazole <=> 1-(5'-Phosphoribosyl)-5-amino-4-imidazolecarboxamide. 1-(5'-Phosphoribosyl)-5-amino-4-(N-succinocarboxamide)-imidazole <=> Fumarate + 1-(5'-Phosphoribosyl)-5-amino-4-imidazolecarboxamide (R04559, EC 4.3.2.2). Catalysed by adenylosuccinate lyase: adsl.
Step 10: 1-(5'-Phosphoribosyl)-5-amino-4-imidazolecarboxamide => 1-(5'-Phosphoribosyl)-5-formamido-4-imidazolecarboxamide. 10-Formyltetrahydrofolate + 1-(5'-Phosphoribosyl)-5-amino-4-imidazolecarboxamide <=> Tetrahydrofolate + 1-(5'-Phosphoribosyl)-5-formamido-4-imidazolecarboxamide (R04560, EC 2.1.2.3). Catalysed by phosphoribosylaminoimidazolecarboxamide formyltransferase / IMP cyclohydrolase: atic (105911871).
Step 11: 1-(5'-Phosphoribosyl)-5-formamido-4-imidazolecarboxamide <=> IMP. IMP + H2O <=> 1-(5'-Phosphoribosyl)-5-formamido-4-imidazolecarboxamide (R01127, EC 3.5.4.10). Catalysed by phosphoribosylaminoimidazolecarboxamide formyltransferase / IMP cyclohydrolase: atic.

Further reactions:
* D-Ribose 5-phosphate => 5-Phospho-alpha-D-ribose 1-diphosphate. ATP + D-Ribose 5-phosphate <=> AMP + 5-Phospho-alpha-D-ribose 1-diphosphate (R01049, EC 2.7.6.1). Catalysed by ribose-phosphate pyrophosphokinase: prps1a (105890483), 105902837, 105905875.
* 1-(5'-Phosphoribosyl)-5-amino-4-imidazolecarboxamide <=> 5-Amino-4-imidazolecarboxyamide. 1-(5'-Phosphoribosyl)-5-amino-4-imidazolecarboxamide + Diphosphate <=> 5-Amino-4-imidazolecarboxyamide + 5-Phospho-alpha-D-ribose 1-diphosphate (R04378, EC 2.4.2.7). Catalysed by adenine phosphoribosyltransferase: aprt (105892916).
* Hypoxanthine => IMP. IMP + Diphosphate <=> Hypoxanthine + 5-Phospho-alpha-D-ribose 1-diphosphate (R01132, EC 2.4.2.8). Catalysed by hypoxanthine phosphoribosyltransferase: hprt1 (105912559), hprt1l (122131979).
* Adenine <=> Deoxyadenosine. Deoxyadenosine + Orthophosphate <=> Adenine + 2-Deoxy-D-ribose 1-phosphate (R02557, EC 2.4.2.1). Catalysed by purine-nucleoside phosphorylase: pnp4b, 116224656, pnp4a, 105903825, pnp6.
* Deoxyadenosine => dAMP. ATP + Deoxyadenosine <=> ADP + dAMP (R02089, EC 2.7.1.76). Catalysed by deoxycitidine/deoxyadenosine/deoxyguanosine kinase: dck (105911484), zgc:110540 (105907442).
* dAMP <=> dADP. ATP + dAMP <=> ADP + dADP (R01547, EC 2.7.4.3). Catalysed by adenylate kinase: ak8, ak5, ak1, ak4, ak2, ak5l, ak7b; adenylate kinase: ak6; adenylate/nucleoside-diphosphate kinase: ak9.
* dAMP <=> Deoxyadenosine. dAMP + H2O <=> Deoxyadenosine + Orthophosphate (R02088, EC 3.1.3.5, 3.1.3.89). Catalysed by 5'-nucleotidase: nt5m, 105899417, nt5c1aa, 105900438, nt5c2b, nt5c2l1, nt5c2a, 105894157, 105895584, 105895607, nt5c1ab; 5'-deoxynucleotidase: hddc2 (105901889); 5'-nucleotidase: nt5e.
* Deoxyadenosine => Deoxyinosine. Deoxyadenosine + H2O <=> Deoxyinosine + Ammonia (R02556, EC 3.5.4.4). Catalysed by adenosine deaminase: ada; adenosine deaminase CECR1: ada2b, ada2a.
* Deoxyinosine <=> Hypoxanthine. Deoxyinosine + Orthophosphate <=> Hypoxanthine + 2-Deoxy-D-ribose 1-phosphate (R02748, EC 2.4.2.1). Catalysed by purine-nucleoside phosphorylase: pnp4b, 116224656, pnp4a, 105903825, pnp6.
* Adenine => 8-Hydroxyadenine. Adenine + NAD+ + H2O <=> 8-Hydroxyadenine + NADH + H+ (R12987, EC 1.17.1.4). Catalysed by xanthine dehydrogenase/oxidase: xdh.
* 8-Hydroxyadenine => 2,8-Dihydroxyadenine. 8-Hydroxyadenine + NAD+ + H2O <=> 2,8-Dihydroxyadenine + NADH + H+ (R12988, EC 1.17.1.4). Catalysed by xanthine dehydrogenase/oxidase: xdh.
* 8-Hydroxyadenine => 2,8-Dihydroxyadenine. 8-Hydroxyadenine + H2O + Oxygen <=> 2,8-Dihydroxyadenine + Hydrogen peroxide (R12990, EC 1.17.3.2). Catalysed by xanthine dehydrogenase/oxidase: xdh.
* Adenine => 8-Hydroxyadenine. Adenine + H2O + Oxygen <=> 8-Hydroxyadenine + Hydrogen peroxide (R12989, EC 1.17.3.2). Catalysed by xanthine dehydrogenase/oxidase: xdh.
* AMP <=> Adenine. AMP + Diphosphate <=> Adenine + 5-Phospho-alpha-D-ribose 1-diphosphate (R00190, EC 2.4.2.7). Catalysed by adenine phosphoribosyltransferase: aprt.
* Adenosine <=> AMP. ATP + Adenosine <=> ADP + AMP (R00185, EC 2.7.1.20). Catalysed by adenosine kinase: 105912902, adka (105912512).
* Adenosine <=> Adenine. Adenosine + Orthophosphate <=> Adenine + alpha-D-Ribose 1-phosphate (R01561, EC 2.4.2.1). Catalysed by purine-nucleoside phosphorylase: pnp4b, 116224656, pnp4a, 105903825, pnp6; purine-nucleoside/S-methyl-5'-thioadenosine phosphorylase / adenosine deaminase: lacc1.
* Xanthine => Xanthosine 5'-phosphate. Xanthosine 5'-phosphate + Diphosphate <=> Xanthine + 5-Phospho-alpha-D-ribose 1-diphosphate (R02142, EC 2.4.2.8). Catalysed by hypoxanthine phosphoribosyltransferase: hprt1, hprt1l.
* Xanthosine 5'-phosphate => Xanthosine. Xanthosine 5'-phosphate + H2O <=> Xanthosine + Orthophosphate (R02719, EC 3.1.3.5). Catalysed by 5'-nucleotidase: nt5m, 105899417, nt5c1aa, 105900438, nt5c2b, nt5c2l1, nt5c2a, 105894157, 105895584, 105895607, nt5c1ab; 5'-nucleotidase: nt5e.
* Xanthosine <=> Xanthine. Xanthosine + Orthophosphate <=> Xanthine + alpha-D-Ribose 1-phosphate (R02297, EC 2.4.2.1). Catalysed by purine-nucleoside phosphorylase: pnp4b, 116224656, pnp4a, 105903825, pnp6.
* ADP => AMP. ADP + H2O <=> AMP + Orthophosphate (R00122, EC 3.6.1.5). Catalysed by apyrase: entpd1 (105896929), entpd8 (105889193), entpd3 (105901265).
* P1,P4-Bis(5'-adenosyl)tetraphosphate => ATP. P1,P4-Bis(5'-adenosyl)tetraphosphate + H2O <=> ATP + AMP (R00184, EC 3.6.1.17). Catalysed by bis(5'-nucleosidyl)-tetraphosphatase: nudt2 (122131814).
* ATP => ADP. ATP + H2O <=> ADP + Orthophosphate (R00086, EC 3.6.1.15, 3.6.1.5, 3.6.1.-). Catalysed by adenosinetriphosphatase: entpd2a.2 (105889902), 105902498; apyrase: entpd1, entpd8, entpd3; nucleoside-triphosphatase: ntpcr (105890948).
* ATP => AMP. ATP + H2O <=> AMP + Diphosphate (R00087, EC 3.6.1.9). Catalysed by ectonucleotide pyrophosphatase/phosphodiesterase family member 1/3: enpp1 (105894442), 105909028.
* ATP => 3',5'-Cyclic AMP. ATP <=> 3',5'-Cyclic AMP + Diphosphate (R00089, EC 4.6.1.1). Catalysed by adenylate cyclase 1: adcy1a (105910685), adcy1b (105898467); adenylate cyclase 2: 105908817, adcy2b (105892081), adcy2a (105905473); adenylate cyclase 3: 105899528, adcy3a (105905507); adenylate cyclase 5: adcy5 (105893374); adenylate cyclase 6: adcy6b (105897272), adcy6a (105894115); adenylate cyclase 7: adcy7 (105899759); adenylate cyclase 8: si:ch211-132f19.7 (105908162), si:dkey-206f10.1 (105901592); adenylate cyclase 9: adcy9a (105896883); adenylate cyclase 10: 105909680.
* 3',5'-Cyclic AMP => AMP. 3',5'-Cyclic AMP + H2O <=> AMP (R00191, EC 3.1.4.17, 3.1.4.53). Catalysed by cAMP-specific phosphodiesterase 4: pde4ca (105900454), pde4cb (105900894), pde4d (105901219), pde4ba (105913193), 105902626, pde4a (105905695), 105895792, pde4bb (105891304); cGMP-inhibited 3',5'-cyclic phosphodiesterase B: pde3b (105889121); dual 3',5'-cyclic-AMP and -GMP phosphodiesterase 11: pde11a (105907922); calcium/calmodulin-dependent 3',5'-cyclic nucleotide phosphodiesterase: 105910890, 105900639, pde1cb (105906955), pde1a (105905892); cGMP-dependent 3',5'-cyclic phosphodiesterase: pde2a (105912892), 122132252; high affinity cAMP-specific 3',5'-cyclic phosphodiesterase 7: pde7a (105890112), 105894674; high affinity cAMP-specific and IBMX-insensitive 3',5'-cyclic phosphodiesterase 8: pde8a (105889152); cAMP and cAMP-inhibited cGMP 3',5'-cyclic phosphodiesterase 10: pde10a (105888707); cGMP-inhibited 3',5'-cyclic phosphodiesterase A: 116220048, pde3a (105896684).
* GMP => IMP. IMP + Ammonia + NADP+ <=> GMP + NADPH + H+ (R01134, EC 1.7.1.7). Catalysed by GMP reductase: gmpr2 (105894197), gmpr (105911184).
* Guanine => GMP. GMP + Diphosphate <=> Guanine + 5-Phospho-alpha-D-ribose 1-diphosphate (R01229, EC 2.4.2.8). Catalysed by hypoxanthine phosphoribosyltransferase: hprt1, hprt1l.
* GDP => GMP. GDP + H2O <=> GMP + Orthophosphate (R00328, EC 3.6.1.5, 3.6.1.6). Catalysed by apyrase: entpd1, entpd8, entpd3; ectonucleoside triphosphate diphosphohydrolase 5/6: entpd5b (105902110), entpd5a (105908609), entpd6 (105900307); soluble calcium-activated nucleotidase 1: cant1a (122132080); ectonucleoside triphosphate diphosphohydrolase 4: entpd4 (122130943).
* dGTP => dGMP. dGTP + H2O <=> dGMP + Diphosphate (R01855, EC 3.6.1.-). Catalysed by XTP/dITP diphosphohydrolase: itpa (122131156).
* dGMP <=> Deoxyguanosine. dGMP + H2O <=> Deoxyguanosine + Orthophosphate (R01968, EC 3.1.3.5, 3.1.3.89). Catalysed by 5'-nucleotidase: nt5m, 105899417, nt5c1aa, 105900438, nt5c2b, nt5c2l1, nt5c2a, 105894157, 105895584, 105895607, nt5c1ab; 5'-deoxynucleotidase: hddc2; 5'-nucleotidase: nt5e.
* Deoxyguanosine <=> dGMP. ATP + Deoxyguanosine <=> ADP + dGMP (R01967, EC 2.7.1.113). Catalysed by deoxycitidine/deoxyadenosine/deoxyguanosine kinase: dck, zgc:110540; deoxyguanosine kinase: dguok (105912584).
* dGMP <=> dGDP. ATP + dGMP <=> ADP + dGDP (R02090, EC 2.7.4.8). Catalysed by guanylate kinase: guk1a.
* N6-Succino-2-amino-2'-deoxyadenylate => dZMP. N6-Succino-2-amino-2'-deoxyadenylate <=> dZMP + Fumarate (R12851, EC 4.3.2.2). Catalysed by adenylosuccinate lyase: adsl.
* dZMP => dZDP. dZMP + ATP <=> dZDP + ADP (R12852, EC 2.7.4.8). Catalysed by guanylate kinase: guk1a.
* dZDP => dZTP. dZDP + ATP <=> dZTP + ADP (R12853, EC 2.7.4.6). Catalysed by nucleoside-diphosphate kinase: nme6, nme2a, nme3, 105913039, nme7, nme4.
* Deoxyguanosine <=> Guanine. Deoxyguanosine + Orthophosphate <=> Guanine + 2-Deoxy-D-ribose 1-phosphate (R01969, EC 2.4.2.1). Catalysed by purine-nucleoside phosphorylase: pnp4b, 116224656, pnp4a, 105903825, pnp6.
* GTP => GDP. GTP + H2O <=> GDP + Orthophosphate (R00335, EC 3.6.1.5). Catalysed by apyrase: entpd1, entpd8, entpd3.
* GTP => GMP. GTP + H2O <=> GMP + Diphosphate (R00426, EC 3.6.1.9). Catalysed by ectonucleotide pyrophosphatase/phosphodiesterase family member 1/3: enpp1, 105909028.
* Guanosine 3'-diphosphate 5'-triphosphate <=> Guanosine 3',5'-bis(diphosphate). Guanosine 3'-diphosphate 5'-triphosphate + H2O <=> Guanosine 3',5'-bis(diphosphate) + Orthophosphate (R03409, EC 3.6.1.11). Catalysed by exopolyphosphatase: prune1 (105908922).
* Guanosine 3',5'-bis(diphosphate) <=> GDP. Guanosine 3',5'-bis(diphosphate) + H2O <=> GDP + Diphosphate (R00336, EC 3.1.7.2). Catalysed by guanosine-3',5'-bis(diphosphate) 3'-pyrophosphohydrolase: hddc3 (105908112).
* GTP => 3',5'-Cyclic GMP. GTP <=> 3',5'-Cyclic GMP + Diphosphate (R00434, EC 4.6.1.1, 4.6.1.2). Catalysed by guanylate cyclase, other: 105901617, 105893595; adenylate cyclase 1: adcy1a, adcy1b; adenylate cyclase 2: 105908817, adcy2b, adcy2a; adenylate cyclase 3: 105899528, adcy3a; adenylate cyclase 5: adcy5; adenylate cyclase 6: adcy6b, adcy6a; adenylate cyclase 7: adcy7; adenylate cyclase 8: si:ch211-132f19.7, si:dkey-206f10.1; adenylate cyclase 9: adcy9a; adenylate cyclase 10: 105909680; guanylate cyclase soluble subunit alpha: gucy1a2 (105909336), gucy1a1 (105903905); guanylate cyclase soluble subunit beta: 105895995, gucy1b1 (105903942), gucy1b2 (105896605); heat-stable enterotoxin receptor: gucy2cb (105888742); guanylate cyclase 2D/E: 105891408, gucy2d (105906578); guanylate cyclase 2F: gucy2f (105901427), 105902379, gc2 (105891146); atrial natriuretic peptide receptor 1: npr1b (105896116), npr1a (105893760); atrial natriuretic peptide receptor 2: 105891429, npr2 (105913097), 105898241; guanylate cyclase 2G: gucy2g (105911361).
* 3',5'-Cyclic GMP => GMP. 3',5'-Cyclic GMP + H2O <=> GMP (R01234, EC 3.1.4.17, 3.1.4.35). Catalysed by rod cGMP-specific 3',5'-cyclic phosphodiesterase subunit alpha: pde6a (105906152); cGMP-inhibited 3',5'-cyclic phosphodiesterase B: pde3b; dual 3',5'-cyclic-AMP and -GMP phosphodiesterase 11: pde11a; calcium/calmodulin-dependent 3',5'-cyclic nucleotide phosphodiesterase: 105910890, 105900639, pde1cb, pde1a; rod cGMP-specific 3',5'-cyclic phosphodiesterase subunit beta: pde6b (105909046); cone cGMP-specific 3',5'-cyclic phosphodiesterase subunit alpha': 105909431, pde6c (105891176); retinal rod rhodopsin-sensitive cGMP 3',5'-cyclic phosphodiesterase subunit delta: pde6d (105912947); retinal rod rhodopsin-sensitive cGMP 3',5'-cyclic phosphodiesterase subunit gamma: pde6ha (105910165), 105910166, pde6gb (105893597), 105894971, 116219863; retinal cone rhodopsin-sensitive cGMP 3',5'-cyclic phosphodiesterase subunit gamma: pde6hb (105898575), 105910162, 105902979, 116219862; high affinity cGMP-specific 3',5'-cyclic phosphodiesterase 9: 105912657, pde9ac (105912775), pde9ab (105895300), 105905652, pde9aa (105910450); cGMP-specific 3',5'-cyclic phosphodiesterase: pde5ab (105908840), pde5aa (105903498); cGMP-dependent 3',5'-cyclic phosphodiesterase: pde2a, 122132252; cAMP and cAMP-inhibited cGMP 3',5'-cyclic phosphodiesterase 10: pde10a; cGMP-inhibited 3',5'-cyclic phosphodiesterase A: 116220048, pde3a.
* GTP => P1,P4-Bis(5'-guanosyl) tetraphosphate. P1,P4-Bis(5'-guanosyl) tetraphosphate + H2O <=> GTP + GMP (R01232, EC 3.6.1.17). Catalysed by bis(5'-nucleosidyl)-tetraphosphatase: nudt2.
* P1,P3-Bis(5'-adenosyl) triphosphate => ADP. P1,P3-Bis(5'-adenosyl) triphosphate + H2O <=> ADP + AMP (R00187, EC 3.6.1.29). Catalysed by bis(5'-adenosyl)-triphosphatase: fhit (105912205); ectonucleotide pyrophosphatase/phosphodiesterase family member 4: enpp4 (105897088).
* ITP => IDP. ITP + H2O <=> IDP + Orthophosphate (R00719, EC 3.6.1.5). Catalysed by apyrase: entpd1, entpd8, entpd3.
* IDP <=> ITP. ATP + IDP <=> ADP + ITP (R00722, EC 2.7.4.6). Catalysed by nucleoside-diphosphate kinase: nme6, nme2a, nme3, 105913039, nme7, nme4; adenylate/nucleoside-diphosphate kinase: ak9.
* ITP => IMP. ITP + H2O <=> IMP + Diphosphate (R00720, EC 3.6.1.66). Catalysed by XTP/dITP diphosphohydrolase: itpa.
* IDP => IMP. IDP + H2O <=> IMP + Orthophosphate (R00961, EC 3.6.1.5, 3.6.1.6, 3.6.1.64). Catalysed by apyrase: entpd1, entpd8, entpd3; ectonucleoside triphosphate diphosphohydrolase 5/6: entpd5b, entpd5a, entpd6; soluble calcium-activated nucleotidase 1: cant1a; ectonucleoside triphosphate diphosphohydrolase 4: entpd4; U8 snoRNA-decapping enzyme: zgc:103759 (105894127).
* ADP-ribose => D-Ribose 5-phosphate. ADP-ribose + H2O <=> AMP + D-Ribose 5-phosphate (R01054, EC 3.6.1.13, 3.6.1.53). Catalysed by manganese-dependent ADP-ribose/CDP-alcohol diphosphatase: adprm (122130802); ADP-ribose diphosphatase / 8-oxo-dGDP phosphatase / ADP-D-ribose pyrophosphorylase: nudt5 (105900696); ADP-ribose diphosphatase: nudt9 (105910284), nudt9 (116218832).
* alpha-D-Ribose 1-phosphate <=> D-Ribose 5-phosphate (R01057, EC 5.4.2.2, 5.4.2.7). Catalysed by phosphoglucomutase: 105891376, pgm1 (105913145); phosphoglucomutase / phosphopentomutase: pgm2 (105903533).
* P1,P4-Bis(5'-xanthosyl) tetraphosphate => XTP. P1,P4-Bis(5'-xanthosyl) tetraphosphate + H2O <=> XTP + Xanthosine 5'-phosphate (R02805, EC 3.6.1.17). Catalysed by bis(5'-nucleosidyl)-tetraphosphatase: nudt2.
* XTP => Xanthosine 5'-phosphate. XTP + H2O <=> Xanthosine 5'-phosphate + Diphosphate (R02720, EC 3.6.1.66). Catalysed by XTP/dITP diphosphohydrolase: itpa.
* dIDP <=> dITP. ATP + dIDP <=> ADP + dITP (R03530, EC 2.7.4.6). Catalysed by nucleoside-diphosphate kinase: nme6, nme2a, nme3, 105913039, nme7, nme4; adenylate/nucleoside-diphosphate kinase: ak9.
* dITP => 2'-Deoxyinosine 5'-phosphate. dITP + H2O <=> 2'-Deoxyinosine 5'-phosphate + Diphosphate (R03531, EC 3.6.1.66). Catalysed by XTP/dITP diphosphohydrolase: itpa.
* dIDP => 2'-Deoxyinosine 5'-phosphate. dIDP + H2O <=> 2'-Deoxyinosine 5'-phosphate + Orthophosphate (R10235, EC 3.6.1.64). Catalysed by U8 snoRNA-decapping enzyme: zgc:103759.
* Sulfate => Adenylyl sulfate. ATP + Sulfate <=> Diphosphate + Adenylyl sulfate (R00529, EC 2.7.7.4). Catalysed by 3'-phosphoadenosine 5'-phosphosulfate synthase: papss1 (105898675), papss2a (105900838), papss2b (122130820).
* Adenylyl sulfate => 3'-Phosphoadenylyl sulfate. ATP + Adenylyl sulfate <=> ADP + 3'-Phosphoadenylyl sulfate (R00509, EC 2.7.1.25). Catalysed by 3'-phosphoadenosine 5'-phosphosulfate synthase: papss1, papss2a, papss2b.

Compounds on the reference map, across all species:
ATP; ADP; CO2; Ammonia; AMP; GDP; Glycine; DNA; GTP; RNA; Glyoxylate; 3'-Phosphoadenylyl sulfate; Adenosine 3',5'-bisphosphate; Sulfate; L-Glutamine; ITP; Urea; IDP; D-Ribose 5-phosphate; 5-Phospho-alpha-D-ribose 1-diphosphate; IMP; dATP; GMP; Adenine; Carbamoyl phosphate; dADP; Oxalate; Adenosine; Adenylyl sulfate; Guanine; Hypoxanthine; dGTP; HCO3-; Inosine; ADP-ribose; Deoxyguanosine; dAMP; dGDP; dGMP; Urate; Xanthine; Guanosine; Allantoate; Deoxyadenosine; 3',5'-Cyclic AMP; (S)-Ureidoglycolate; alpha-D-Ribose 1-phosphate; Xanthosine 5'-phosphate; XTP; Oxalureate; 3',5'-Cyclic GMP; Guanosine 3',5'-bis(diphosphate); P1,P4-Bis(5'-adenosyl)tetraphosphate; P1,P4-Bis(5'-guanosyl) tetraphosphate; dIDP; dITP; 3'-AMP; Oxamate; Xanthosine; (S)-Ureidoglycine; (R)(-)-Allantoin; (S)-Allantoin; 2',3'-Cyclic AMP; N-Formiminoglycine; 5-Phosphoribosylamine; Aminoimidazole ribotide; Adenosine tetraphosphate; Inosine 5'-tetraphosphate; N6-(1,2-Dicarboxyethyl)-AMP; 5'-Phosphoribosylglycinamide; 5-Amino-4-imidazolecarboxyamide; 5'-Phosphoribosyl-N-formylglycinamide; P1,P4-Bis(5'-xanthosyl) tetraphosphate; Guanosine 3'-diphosphate 5'-triphosphate; 2-(Formamido)-N1-(5'-phosphoribosyl)acetamidine; 1-(5'-Phosphoribosyl)-5-amino-4-imidazolecarboxamide; 1-(5'-Phosphoribosyl)-5-formamido-4-imidazolecarboxamide; 1-(5-Phospho-D-ribosyl)-5-amino-4-imidazolecarboxylate; 1-(5'-Phosphoribosyl)-5-amino-4-(N-succinocarboxamide)-imidazole; 5-Aminoimidazole; Deoxyinosine; Urate-3-ribonucleoside; 5-Ureido-4-imidazole carboxylate; 5-Amino-4-imidazole carboxylate; Acetyl adenylate; Guanosine 3'-phosphate; 2',3'-Cyclic GMP; Imidazolone; 2'-Deoxyinosine 5'-phosphate; P1,P3-Bis(5'-adenosyl) triphosphate; 5'-Benzoylphosphoadenosine; 5'-Butyrylphosphoinosine; 5-Hydroxyisourate; 5-Hydroxy-2-oxo-4-ureido-2,5-dihydro-1H-imidazole-5-carboxylate; 5-Carboxyamino-1-(5-phospho-D-ribosyl)imidazole; N6-Succino-2-amino-2'-deoxyadenylate; dZMP; dZDP; dZTP; 8-Hydroxyadenine; 2,8-Dihydroxyadenine

Name of this pathway: Purine metabolism - Clupea harengus (Atlantic herring)
KEGG pathway char00230
Class: Metabolism > Nucleotide metabolism

Modules complete in this genome:
* Adenine ribonucleotide biosynthesis, IMP => ADP,ATP (M00049)
* Guanine ribonucleotide biosynthesis, IMP => GDP,GTP (M00050)
* Deoxyribonucleotide biosynthesis, ADP/GDP/CDP/UDP => dATP/dGTP/dCTP/dUTP (M00053)
* PRPP biosynthesis, ribose-5P => PRPP (M00005)
* Purine degradation, xanthine => urea (M00546)
* Guanine ribonucleotide degradation, GMP => Urate (M00959)
* Adenine ribonucleotide degradation, AMP => Urate (M00958)

Related pathways:
* Pentose phosphate pathway; Arginine biosynthesis; Alanine, aspartate and glutamate metabolism; Glycine, serine and threonine metabolism; Histidine metabolism; Glyoxylate and dicarboxylate metabolism; Thiamine metabolism; Riboflavin metabolism; Folate biosynthesis
